MapMan bin: Nutrient uptake > nitrogen assimilation > systemic nitrogen signalling > signalling polypeptide (CEP)
Species: Oryza brachyantha
Database: MapMan bin assignment (PLAZA 5.0)
Identifier: 25.1.1.1
Parent bin: Nutrient uptake > nitrogen assimilation > systemic nitrogen signalling

Genes assigned to this bin (5):
OB03G29500 OB03G29510 OB03G29520 OB06G34820 OB09G19640
